Glycine and Serine Metabolism in Thermoanaerobacterium xylanolyticum LX 11
Subsystem of EMBL GEMs Thermoanaerobacterium xylanolyticum LX 11, a genome-scale metabolic model of Thermoanaerobacterium xylanolyticum LX 11. It holds 8 reactions and 7 genes.
The model file names no subsystems; reactions are grouped by the subsystem or pathway that their identifiers have in BiGG, VMH, KEGG or MetaCyc, so a group may be only a fragment of its pathway.

- L-Alanine + Glyoxylate <-> Glycine + Pyruvate in the cytosol. Alanine glyoxylate aminotransferase  irreversible (EC 2.6.1.44), encoded by WP_013788985.1.
- L-Serine + 5,6,7,8-Tetrahydrofolate <-> Glycine + H2O + 5,10-Methylenetetrahydrofolate in the cytosol. Glycine hydroxymethyltransferase, reversible (EC 2.1.2.1), encoded by WP_013787258.1.
- Acetyl-CoA + Glycine <-> L-2-Amino-3-oxobutanoate + CoA in the cytosol. Glycine C-acetyltransferase (EC 2.3.1.37), no gene assigned.
- 3-Phospho-D-glycerate + NAD+ -> 3-Phosphohydroxypyruvate + H+ + NADH in the cytosol. Phosphoglycerate dehydrogenase (EC 1.1.1.95), encoded by WP_013787739.1 or WP_013788984.1.
- 3-Phosphohydroxypyruvate + L-Glutamate -> 2-Oxoglutarate + O-Phospho-L-serine in the cytosol. Phosphoserine transaminase (EC 2.6.1.52), no gene assigned.
- H2O + O-Phospho-L-serine -> Phosphate + L-Serine in the cytosol. Phosphoserine phosphatase (L-serine) (EC 3.1.3.3), encoded by WP_013787062.1.
- L-Serine -> Ammonium + Pyruvate in the cytosol. L-serine deaminase (EC 4.3.1.19), encoded by WP_013787882.1 and WP_013787883.1.
- D-Serine -> Ammonium + Pyruvate in the cytosol. D-serine deaminase (EC 4.3.1.18), no gene assigned.

Genes: WP_013788985.1, WP_013787258.1, WP_013787739.1, WP_013788984.1, WP_013787062.1, WP_013787882.1, WP_013787883.1